L-tryptophan degradation X (mammalian, via tryptamine) in Cladosiphon okamuranus
Subsystem of cokagem C.okamuranus carotenoid curated, a genome-scale metabolic model of Cladosiphon okamuranus. It holds 4 reactions and 29 genes.

1. tryptophan decarboxylase (AROMATIC-L-AMINO-ACID-DECARBOXYLASE-RXN)
   H+ + L-tryptophan -> CO2 + tryptamine  (cytosol)
   Genes: (g3391.t1) or (g8179.t1)

2. tryptamine oxidase (RXN-1401)
   oxygen + H2O + tryptamine -> hydrogen peroxide + (indol-3-yl)acetaldehyde + ammonium  (cytosol)
   Genes: (g8883.t1) or (g8918.t1)

3. aldehyde dehydrogenase (NAD) (RXN-10715)
   NAD+ + H2O + (indol-3-yl)acetaldehyde -> (indol-3-yl)acetate + NADH + 2 H+  (cytosol)
   Genes: (g13104.t1) or (g6884.t1) or (g12290.t1) or (g17510.t1) or (g5640.t1) or (g7349.t2) or (g7337.t1) or (g6074.t1) or (g13273.t1) or (g7349.t1) or (g7349.t3)

4. indole acetaldehyde reductase (RXN-10717)
   (indol-3-yl)acetaldehyde + NADPH + H+ -> indole-3-ethanol + NADP+  (cytosol)
   Genes: (g14027.t1) or (g11458.t1) or (g6090.t1) or (g5329.t1) or (g6930.t1) or (g8649.t1) or (g17510.t1) or (g7751.t1) or (g7336.t1) or (g9868.t1) or (g10845.t1) or (g10272.t1) or (g11233.t1) or (g14026.t1) or (g11842.t1)

Genes: g3391.t1, g8179.t1, g13104.t1, g6884.t1, g12290.t1, g17510.t1, g5640.t1, g7349.t2, g7337.t1, g6074.t1, g13273.t1, g7349.t1, g7349.t3, g14027.t1, g11458.t1, g6090.t1, g5329.t1, g6930.t1, g8649.t1, g7751.t1, g7336.t1, g9868.t1, g10845.t1, g10272.t1, g11233.t1, g14026.t1, g11842.t1, g8883.t1, g8918.t1